Nucleotide metabolism > purines > extracellular ATP > ATP exporter (ANT1)
Helianthus annuus, MapMan bin assignment (PLAZA 5.0)

Identifier: 6.1.6.1
Parent bin: Nucleotide metabolism > purines > extracellular ATP

Genes assigned to this bin (1):
- HanXRQChr17g0538421
